Adenosylcobalamin biosynthesis in Nocardia mangyaensis

Class: Cofactor biosynthesis. Proteins placed by automatic annotation (unreviewed entries).

Sub-pathway: cob(II)yrinate a,c-diamide from precorrin-2 (aerobic route)
Step 9 of 10: hydrogenobyrinic acid a,c-diamide synthase (glutamine-hydrolyzing) (EC 6.3.5.9). Genes: cobB (BOX37_21210, A0A1J0W2N2)
  hydrogenobyrinate + 2 L-glutamine + 2 ATP + 2 H2O = hydrogenobyrinate a,c-diamide + 2 L-glutamate + 2 ADP + 2 phosphate + 2 H(+) [RHEA:12544]

Sub-pathway: adenosylcobalamin from cob(II)yrinate a,c-diamide
Step 2 of 7: corrinoid adenosyltransferase (EC 2.5.1.17). Genes: BOX37_05365 (A0A1J0VNA4)
  2 cob(II)yrinate a,c diamide + reduced [electron-transfer flavoprotein] + 2 ATP = 2 adenosylcob(III)yrinate a,c-diamide + 2 triphosphate + oxidized [electron-transfer flavoprotein] + 3 H(+) [RHEA:11528]
  2 cob(II)alamin + reduced [electron-transfer flavoprotein] + 2 ATP = 2 adenosylcob(III)alamin + 2 triphosphate + oxidized [electron-transfer flavoprotein] + 3 H(+) [RHEA:28671]
Step 5 of 7: adenosylcobinamide-phosphate guanylyltransferase (EC 2.7.7.62); adenosylcobinamide kinase (EC 2.7.1.156). Genes: BOX37_08780 (A0A1J0VQ16)
  adenosylcob(III)inamide phosphate + GTP + H(+) = adenosylcob(III)inamide-GDP + diphosphate [RHEA:22712]
  adenosylcob(III)inamide + GTP = adenosylcob(III)inamide phosphate + GDP + H(+) [RHEA:15765]
  adenosylcob(III)inamide + ATP = adenosylcob(III)inamide phosphate + ADP + H(+) [RHEA:15769]
Step 7 of 7: adenosylcobinamide-GDP ribazoletransferase (EC 2.7.8.26). Genes: cobS (BOX37_08770, A0A1J0VPT5)
  alpha-ribazole + adenosylcob(III)inamide-GDP = adenosylcob(III)alamin + GMP + H(+) [RHEA:16049]
  alpha-ribazole 5'-phosphate + adenosylcob(III)inamide-GDP = adenosylcob(III)alamin 5'-phosphate + GMP + H(+) [RHEA:23560]

Not placed at a step:
Other members. Genes: cobD (BOX37_07905, A0A1J0VPE4), BOX37_11645 (A0A1J0VR40), cobH (BOX37_11650, A0A1J0VR46), BOX37_11625 (A0A1J0VR54), cobQ (BOX37_21270, A0A1J0VVL6), BOX37_28850 (A0A1J0VZ45), BOX37_11635 (A0A1J0W215)
